Phosphatidylethanolamine biosynthesis in Stutzerimonas stutzeri ATCC 17588 = LMG 11199

Class: Phospholipid metabolism. Proteins placed by automatic annotation (unreviewed entries).

Sub-pathway: phosphatidylethanolamine from CDP-diacylglycerol
Step 2 of 2: phosphatidylserine decarboxylase (EC 4.1.1.65). Genes: psd (PSTAB_3756, F8H313)
  a 1,2-diacyl-sn-glycero-3-phospho-L-serine + H(+) = a 1,2-diacyl-sn-glycero-3-phosphoethanolamine + CO2 [RHEA:20828]
